# RNA processing > RNA surveillance > exosome complex > associated co-factor activities > poly(A) RNA polymerase (TRF4)

Organism: Tarenaya hassleriana
Source: MapMan bin assignment (PLAZA 5.0)

Genes assigned to this bin (1):
- THA.LOC104799923

Identifier: 16.4.1.2.5
Parent bin: RNA processing > RNA surveillance > exosome complex > associated co-factor activities
